Organism: Clostridium tepidiprofundi DSM 19306. Proteins placed by automatic annotation (unreviewed entries).

Sub-pathway: iminoaspartate from L-aspartate (oxidase route)
Step 1 of 1: L-aspartate oxidase (EC 1.4.3.16). Genes: nadB (CLTEP_18060, A0A151B2U3)
  L-aspartate + O2 = iminosuccinate + H2O2 [RHEA:25876]

Sub-pathway: nicotinate D-ribonucleotide from nicotinate
Step 1 of 1: nicotinate phosphoribosyltransferase (EC 6.3.4.21). Genes: pncB2 (CLTEP_09980, A0A151B518)
  5-phospho-alpha-D-ribose 1-diphosphate + nicotinate + ATP + H2O = nicotinate beta-D-ribonucleotide + ADP + phosphate + diphosphate [RHEA:36163]

Sub-pathway: nicotinate D-ribonucleotide from quinolinate
Step 1 of 1: nicotinate-nucleotide diphosphorylase (carboxylating) (EC 2.4.2.19). Genes: nadC (CLTEP_18070, A0A151B3A3)
  nicotinate beta-D-ribonucleotide + CO2 + diphosphate = quinolinate + 5-phospho-alpha-D-ribose 1-diphosphate + 2 H(+) [RHEA:12733]

Sub-pathway: deamido-NAD(+) from nicotinate D-ribonucleotide
Step 1 of 1: nicotinate-nucleotide adenylyltransferase (EC 2.7.7.18). Genes: nadD_2 (CLTEP_15430, A0A151B3K9)
  nicotinate beta-D-ribonucleotide + ATP + H(+) = deamido-NAD(+) + diphosphate [RHEA:22860]

Sub-pathway: NAD(+) from deamido-NAD(+) (L-Gln route)
Step 1 of 1: NAD(+) synthase (glutamine-hydrolyzing) (EC 6.3.5.1). Genes: nadE_1 (CLTEP_05390, A0A151B6P9)
  deamido-NAD(+) + L-glutamine + ATP + H2O = L-glutamate + AMP + diphosphate + NAD(+) + H(+) [RHEA:24384]

Sub-pathway: NAD(+) from deamido-NAD(+) (ammonia route)
Step 1 of 1: NAD(+) synthase (EC 6.3.1.5). Genes: nadE_2 (CLTEP_18800, A0A151B2P8)
  deamido-NAD(+) + NH4(+) + ATP = AMP + diphosphate + NAD(+) + H(+) [RHEA:21188]

Not placed at a step:
Other members. Genes: nadA (CLTEP_18050, A0A151B361)

Pathway: NAD(+) biosynthesis (cofactor biosynthesis) in Clostridium tepidiprofundi DSM 19306.
